Organism: Flagellimonas chongwuensis. Proteins placed by automatic annotation (unreviewed entries).

Member: aldose 1-epimerase (EC 5.1.3.3). Genes: GUA46_04925 (A0A850NEH1)
  alpha-D-glucose = beta-D-glucose [RHEA:10264]

Pathway: hexose metabolism (carbohydrate metabolism) in Flagellimonas chongwuensis.
